Pathway: Integrated stress response (ISR) signaling pathway - Rugosibacter aromaticivorans
KEGG pathway rbu04156
Organism: Rugosibacter aromaticivorans (Prokaryotes > Bacteria > Betaproteobacteria > Rugosibacter)
Genes are placed on KEGG's reference pathway by orthology. The organism may not use every step.
Class: Cellular Processes > Cell growth and death

Genes
- PG1C_12085: heat shock protein 90 [K04079]
- PG1C_00235: tRNA-Met [K14230]
- PG1C_02360: tRNA-Met [K14230]
- PG1C_13320: tRNA-Met [K14230]
- dnaK (PG1C_05640): molecular chaperone DnaK [K04043]
- groEL (PG1C_00315): molecular chaperone GroEL [K04077; EC 5.6.1.7]
